Phytohormone action > auxin > transport > auxin efflux transporter (PILS)
Brassica rapa, MapMan bin assignment (PLAZA 5.0)

Identifier: 11.2.4.2
Parent bin: Phytohormone action > auxin > transport

Genes assigned to this bin (11):
BraA08t32337Z, BraA07t28144Z, BraA07t31308Z, BraA06t24802Z, BraA07t30482Z, BraA09t36781Z, BraA07t31748Z, BraA02t09379Z, BraA05t20863Z, BraA02t07109Z, BraA09t36668Z
